Organism: Spirodela polyrhiza
Source: MapMan bin assignment (PLAZA 5.0)

Genes assigned to this bin (1):
- Spipo4G0089000

MapMan bin: Phytohormone action > signalling peptides > NCRP (non-cysteine-rich-peptide) category > PIP/PIPL-peptide activity > PIP/PIPL-precursor polypeptide
Identifier: 11.10.1.1.1
Parent bin: Phytohormone action > signalling peptides > NCRP (non-cysteine-rich-peptide) category > PIP/PIPL-peptide activity
